Reactions with no subsystem in Bernardetia litoralis DSM 6794
Subsystem of EMBL GEMs Bernardetia litoralis DSM 6794, a genome-scale metabolic model of Bernardetia litoralis DSM 6794. It holds 18 reactions and 18 genes.

reaction | equation | compartment | EC | gene rule | PMID
L-alanine dehydrogenase | H+ + NADH + Ammonium + Pyruvate -> L-Alanine + H2O + NAD+ | cytosol | 1.4.1.1 | WP_014798105.1 | -
Biomass reaction | 0.000215957 10-Formyltetrahydrofolate + 0.497466 L-Alanine + 0.000215957 S-Adenosyl-L-methionine + 0.286451 L-Arginine + 0.233442 L-Asparagine + 0.233442 L-Aspartate + 52.4155 ATP + 0.00504062 Calcium + 0.00504062 Chloride + 0.000557809 CoA + 9.68419e-05 Co2+ + 0.129292 CTP + 0.000686609 Cu2+ + 0.0886878 L-Cysteine + 0.0253397 DATP + 0.0261638 DCTP + 0.0261638 DGTP + 0.0253397 DTTP + 0.000215957 FAD + 0.00650293 Fe2+ + 0.00756142 Fe3+ + 0.254849 L-Glutamine + 0.254849 L-Glutamate + 0.59329 Glycine + 0.208303 GTP + 47.0666 H2O + 0.0917461 L-Histidine + 0.281354 L-Isoleucine + 0.189029 Potassium + 0.436303 L-Leucine + 0.332324 L-Lysine + 0.148832 L-Methionine + 0.00840103 Magnesium + 0.000215957 5,10-Methylenetetrahydrofolate + 0.000669178 Mn2+ + 9.68419e-05 Menaquinol 8 + 0.00177318 NAD+ + 0.000432883 NADP+ + 0.179414 L-Phenylalanine + 0.214074 L-Proline + 0.000215957 Pyridoxal 5'-phosphate + 0.000215957 Riboflavin + 0.208977 L-Serine + 0.004201 Sulfate + 0.000215957 5,6,7,8-Tetrahydrofolate + 0.000215957 Thiamine diphosphate + 0.245675 L-Threonine + 0.0550478 L-Tryptophan + 0.133541 L-Tyrosine + 0.0968419 Undecaprenyl-diphospho-N-acetylmuramoyl-(N-acetylglucosamine)-L-ala-D-glu-meso-2,6-diaminopimeloyl-D-ala-D-ala + 0.139553 UTP + 0.409798 L-Valine + 0.000330231 Zinc -> 52.2462 ADP + 52.2462 H+ + 52.242 Phosphate + 0.749462 Diphosphate | cytosol | - | - | -
4 carboxymuconolactone decarboxylase | 4-Carboxymuconolactone -> CO2 + H+ + 5-Oxo-4,5-dihydrofuran-2-acetate | cytosol | 4.1.1.44 | WP_014799744.1 | -
Oxygen Independent coproporphyrinogen-III oxidase | 2 S-Adenosyl-L-methionine + Coproporphyrinogen III + 2 NADPH + 2 Ferredoxin (oxidized form 4:2) -> 2 CO2 + 2 5'-Deoxyadenosine + 2 H+ + 2 L-Methionine + 2 NADP+ + Protoporphyrinogen IX + 2 Ferredoxin (reduced form 4:2) | cytosol | - | WP_014798777.1 | -
Cystathionine b synthase | L-Homocysteine + L-Serine -> H2O + L Cystathionine | cytosol | - | - | -
Cystathionine g lyase | H2O + L Cystathionine -> 2-Oxobutanoate + L-Cysteine + Ammonium | cytosol | - | WP_014796082.1 | -
3 hydroxyacyl CoA dehydratase  3 hydroxydodecanoyl CoA | (S)-3-Hydroxydodecanoyl-CoA <-> H2O + Trans Dodec 2 enoyl CoA | cytosol | - | WP_014798457.1 or WP_014799261.1 | -
Glutathione peroxidase | Oxidized glutathione + 2 H2O <-> 2 Reduced glutathione + Hydrogen peroxide | extracellular space | - | WP_014798094.1 | -
3 hydroxyacyl CoA dehydrogenase  acetoacetyl CoA | Acetoacetyl-CoA + H+ + NADH <-> NAD+ + S 3 Hydroxybutyryl CoA | cytosol | - | WP_014797288.1 or WP_014799213.1 | -
3 hydroxyacyl CoA dehydratase  3 hydroxybutanoyl CoA | S 3 Hydroxybutyryl CoA <-> Crotonoyl-CoA + H2O | cytosol | - | WP_014798457.1 or WP_014799261.1 | -
Hydroxymethylglutaryl CoA synthase (ir) | Acetoacetyl-CoA + Acetyl-CoA + H2O -> CoA + H+ + Hydroxymethylglutaryl CoA | cytosol | 2.3.3.10 | - | -
Hydroxymethylglutaryl CoA reductase (ir) | 2 H+ + 2 NADPH + Hydroxymethylglutaryl CoA -> CoA + 2 NADP+ + R Mevalonate | cytosol | 1.1.1.34 | WP_014798515.1 or WP_014799497.1 | -
IMP cyclohydrolase | 5-Formamido-1-(5-phospho-D-ribosyl)imidazole-4-carboxamide -> H2O + IMP | cytosol | 3.5.4.10 | WP_014799180.1 | -
Acetohydroxy acid isomeroreductase | (S)-2-Acetolactate + H+ + NADPH -> (R)-2,3-Dihydroxy-3-methylbutanoate + NADP+ | cytosol | 1.1.1.86 | WP_014797307.1 | -
Nicotinate phosphoribosyltransferase | Nicotinate D-ribonucleotide + Diphosphate <-> H+ + Nicotinate + 5-Phospho-alpha-D-ribose 1-diphosphate | cytosol | - | WP_014797881.1 | -
NADH oxidase | H+ + NADH + O2 -> Hydrogen peroxide + NAD+ | cytosol | 1.6.3.3 | WP_014799101.1 and WP_041264128.1 | -
Phosphoglycerate kinase | 3-Phospho-D-glyceroyl phosphate + ADP <-> 3-Phospho-D-glycerate + ATP | cytosol | - | WP_014797940.1 | -
Phosphoglycerate mutase | 3-Phospho-D-glycerate <-> D-Glycerate 2-phosphate | cytosol | 5.4.2.12 | WP_014798868.1 | -